Target: Stmnd1
Organism: Rattus norvegicus (translated from human by orthology)
Evidence: text mining, prediction, high-throughput screens or automatic expansion of pathway diagrams; not curated as such by hand
Identifier: D3ZHF4

Text-mined or predicted regulation:
- Transcription factors without a cited paper, each regulates transcription of Stmnd1: A6HB98, Pax8 [ReMap, DoRothEA confidence D]